Glutathione metabolism in Fusarium verticillioides 7600

Class: Sulfur metabolism. Proteins placed by automatic annotation (unreviewed entries).

Member: glutathione gamma-glutamate hydrolase (EC 3.4.19.13); gamma-glutamyltransferase (EC 2.3.2.2). Genes: FVEG_17046 (W7N974)
  glutathione + H2O = L-cysteinylglycine + L-glutamate [RHEA:28807]
  an N-terminal (5-L-glutamyl)-[peptide] + an alpha-amino acid = 5-L-glutamyl amino acid + an N-terminal L-alpha-aminoacyl-[peptide] [RHEA:23904]
  an S-substituted glutathione + H2O = an S-substituted L-cysteinylglycine + L-glutamate [RHEA:59468]
Member: glutathione gamma-glutamate hydrolase (EC 3.4.19.13); gamma-glutamyltransferase (EC 2.3.2.2). Genes: FVEG_03657 (W7LSN4)
  glutathione + H2O = L-cysteinylglycine + L-glutamate [RHEA:28807]
  an S-substituted glutathione + H2O = an S-substituted L-cysteinylglycine + L-glutamate [RHEA:59468]
  an N-terminal (5-L-glutamyl)-[peptide] + an alpha-amino acid = 5-L-glutamyl amino acid + an N-terminal L-alpha-aminoacyl-[peptide] [RHEA:23904]
